RNA degradation - Leadbettera azotonutricia
KEGG pathway taz03018
Organism: Leadbettera azotonutricia (Prokaryotes > Bacteria > Spirochaetota > Leadbettera)
The steps and any description are KEGG's general ones. This genome's genes are matched to them by orthology.
Class: Genetic Information Processing > Folding, sorting and degradation

[Genes]
TREAZ_2693: ATP-dependent RNA helicase RhlB [K03732; EC 5.6.2.7]
eno (TREAZ_2874): phosphopyruvate hydratase [K01689; EC 4.2.1.11]
pnp (TREAZ_0541): polyribonucleotide nucleotidyltransferase [K00962; EC 2.7.7.8]
TREAZ_1554: cold-shock DEAD box protein A [K05592; EC 5.6.2.7]
recQ (TREAZ_1314): ATP-dependent DNA helicase RecQ [K03654; EC 5.6.2.4]
TREAZ_1334: ATP-dependent DNA helicase, RecQ family [K03654; EC 5.6.2.4]
TREAZ_0115: transcription termination factor rho (ATP-dependenthelicase rho) [K03628]
TREAZ_2453: conserved hypothetical protein [K18682; EC 3.1.-.-]
TREAZ_1898: diphosphate--fructose-6-phosphate 1-phosphotransferase [K00850; EC 2.7.1.11]
TREAZ_1076: 2-hexadecenal reductase [K04043]
TREAZ_1077: protein DnaK [K04043]
dnaK (TREAZ_2212): chaperone protein DnaK [K04043]
groL (TREAZ_1458): chaperonin GroL [K04077; EC 5.6.1.7]
ppk (TREAZ_1351): polyphosphate kinase [K00937; EC 2.7.4.1]
TREAZ_0277: poly(A) polymerase (PAP) (Plasmid copy number protein) [K00970; EC 2.7.7.19]
TREAZ_2526: HD domain protein [K00970; EC 2.7.7.19]
